Xylan degradation in Trichoderma parareesei

Class: Glycan degradation. Proteins placed by automatic annotation (unreviewed entries).

Other members. Genes: A9Z42_0017690 (A0A2H2Z0L4), A9Z42_0020760 (A0A2H2Z5N2), A9Z42_0018890 (A0A2H2ZDT8), A9Z42_0063200 (A0A2H3A0K7), A9Z42_0081650 (A0A2H3A3Q5)
